Organism: Aliidongia dinghuensis. Proteins placed by automatic annotation (unreviewed entries).

Sub-pathway: 1-deoxy-D-xylulose 5-phosphate from D-glyceraldehyde 3-phosphate and pyruvate
Step 1 of 1: 1-deoxy-D-xylulose-5-phosphate synthase (EC 2.2.1.7). Genes: dxs (GCM10011611_49440, A0A8J2YXM8)
  D-glyceraldehyde 3-phosphate + pyruvate + H(+) = 1-deoxy-D-xylulose 5-phosphate + CO2 [RHEA:12605]

Pathway: 1-deoxy-D-xylulose 5-phosphate biosynthesis (metabolic intermediate biosynthesis) in Aliidongia dinghuensis.
